Purine nucleoside salvage in Glaucidium brasilianum

Class: Purine metabolism. Proteins placed by automatic annotation (unreviewed entries).

Member: purine-nucleoside phosphorylase (EC 2.4.2.1). Genes: Pnp (GLABRA_R06466, A0A7L0S2M2)
  guanosine + phosphate = alpha-D-ribose 1-phosphate + guanine [RHEA:13233]
  inosine + phosphate = alpha-D-ribose 1-phosphate + hypoxanthine [RHEA:27646]
  2'-deoxyinosine + phosphate = 2-deoxy-alpha-D-ribose 1-phosphate + hypoxanthine [RHEA:27750]
  2'-deoxyguanosine + phosphate = 2-deoxy-alpha-D-ribose 1-phosphate + guanine [RHEA:27738]
